5-phospho-alpha-D-ribose 1-diphosphate biosynthesis in Candidatus Symbiobacter mobilis CR

Class: Metabolic intermediate biosynthesis. Proteins placed by automatic annotation (unreviewed entries).

Sub-pathway: 5-phospho-alpha-D-ribose 1-diphosphate from D-ribose 5-phosphate (route I)
Step 1 of 1: ribose-phosphate diphosphokinase (EC 2.7.6.1). Genes: prsA (Cenrod_1171, U5NAN9)
  D-ribose 5-phosphate + ATP = 5-phospho-alpha-D-ribose 1-diphosphate + AMP + H(+) [RHEA:15609]
